Organism: Marinibacterium profundimaris. Proteins placed by automatic annotation (unreviewed entries).

Member: anhydro-N-acetylmuramic acid kinase (EC 2.7.1.170). Genes: anmK (ATO3_03825, A0A225NXR7)
  1,6-anhydro-N-acetyl-beta-muramate + ATP + H2O = N-acetyl-D-muramate 6-phosphate + ADP + H(+) [RHEA:24952]

Pathway: peptidoglycan recycling (cell wall biogenesis) in Marinibacterium profundimaris.
